# beta-Alanine metabolism - Azospirillum ramasamyi
KEGG pathway azm00410
Organism: Azospirillum ramasamyi (Prokaryotes > Bacteria > Alphaproteobacteria > Azospirillum)
The steps and any description are KEGG's general ones. This genome's genes are matched to them by orthology.
Class: Metabolism > Metabolism of other amino acids

Pyrimidine degradation, uracil => beta-alanine, thymine => 3-aminoisobutanoate (module M00046, complete in this genome):
1. Uracil <=> 5,6-Dihydrouracil. 5,6-Dihydrouracil + NAD+ <=> Uracil + NADH + H+ (R00977, EC 1.3.1.1). Catalysed by dihydropyrimidine dehydrogenase (NAD+) subunit PreT: DM194_23010; dihydropyrimidine dehydrogenase (NAD+) subunit PreA: DM194_23015.
2. 5,6-Dihydrouracil <=> 3-Ureidopropionate. 5,6-Dihydrouracil + H2O <=> 3-Ureidopropionate (R02269, EC 3.5.2.2). Catalysed by dihydropyrimidinase: hydA (DM194_23030), hydA (DM194_20730).
3. 3-Ureidopropionate <=> beta-Alanine. 3-Ureidopropionate + H2O <=> beta-Alanine + CO2 + Ammonia (R00905, EC 3.5.1.6). Catalysed by beta-ureidopropionase / N-carbamoyl-L-amino-acid hydrolase: DM194_17895, DM194_23020.
4. New starting compound: Thymine => (R)-5,6-Dihydrothymine. (R)-5,6-Dihydrothymine + NAD+ <=> Thymine + NADH + H+ (R11026, EC 1.3.1.1). Catalysed by dihydropyrimidine dehydrogenase (NAD+) subunit PreT: DM194_23010; dihydropyrimidine dehydrogenase (NAD+) subunit PreA: DM194_23015.
5. (R)-5,6-Dihydrothymine => (R)-3-Ureidoisobutyrate. (R)-5,6-Dihydrothymine + H2O <=> (R)-3-Ureidoisobutyrate (R03055, EC 3.5.2.2). Catalysed by dihydropyrimidinase: hydA.
6. (R)-3-Ureidoisobutyrate => (R)-3-Amino-2-methylpropanoate. (R)-3-Ureidoisobutyrate + H2O <=> (R)-3-Amino-2-methylpropanoate + CO2 + Ammonia (R04666, EC 3.5.1.6). Catalysed by beta-ureidopropionase / N-carbamoyl-L-amino-acid hydrolase: DM194_17895, DM194_23020.

Further reactions:
Propanoyl-CoA <=> Propenoyl-CoA. Electron-transferring flavoprotein + Propanoyl-CoA <=> Reduced electron-transferring flavoprotein + Propenoyl-CoA (R04432, EC 1.3.8.1). Catalysed by butyryl-CoA dehydrogenase: DM194_14525.
Propenoyl-CoA <=> 3-Hydroxypropionyl-CoA. 3-Hydroxypropionyl-CoA <=> Propenoyl-CoA + H2O (R03045, EC 4.2.1.17). Catalysed by enoyl-CoA hydratase: DM194_12455.
3-Oxopropanoate => Acetyl-CoA. 3-Oxopropanoate + CoA + NAD+ <=> Acetyl-CoA + CO2 + NADH + H+ (R00705, EC 1.2.1.18, 1.2.1.27). Catalysed by malonate-semialdehyde dehydrogenase (acetylating) / methylmalonate-semialdehyde dehydrogenase: mmsA (DM194_23690), mmsA (DM194_13980).
3-Oxopropanoate => Acetyl-CoA. 3-Oxopropanoate + CoA + NADP+ <=> Acetyl-CoA + CO2 + NADPH + H+ (R00706, EC 1.2.1.18). Catalysed by malonate-semialdehyde dehydrogenase (acetylating) / methylmalonate-semialdehyde dehydrogenase: mmsA.
3-Oxopropanoate <=> beta-Alanine. L-Alanine + 3-Oxopropanoate <=> Pyruvate + beta-Alanine (R00907, EC 2.6.1.18). Catalysed by beta-alanine--pyruvate transaminase: DM194_13975.
beta-Alanine <=> 3-Oxopropanoate. beta-Alanine + 2-Oxoglutarate <=> 3-Oxopropanoate + L-Glutamate (R00908, EC 2.6.1.19). Catalysed by 4-aminobutyrate aminotransferase / (S)-3-amino-2-methylpropionate transaminase / 5-aminovalerate transaminase: gabT (DM194_17780).
beta-Alanine => Pantothenate. ATP + (R)-Pantoate + beta-Alanine <=> AMP + Diphosphate + Pantothenate (R02473, EC 6.3.2.1). Catalysed by pantoate--beta-alanine ligase: DM194_16630.
L-Aspartate => beta-Alanine. L-Aspartate <=> beta-Alanine + CO2 (R00489, EC 4.1.1.15). Catalysed by glutamate decarboxylase: DM194_00995.
Malonyl-CoA => Acetyl-CoA. Malonyl-CoA <=> Acetyl-CoA + CO2 (R00233, EC 4.1.1.9). Catalysed by malonyl-CoA decarboxylase: DM194_07110.

Modules complete in this genome:
Pyrimidine degradation, uracil => beta-alanine, thymine => 3-aminoisobutanoate (M00046)
